Tyrosine, Tryptophan, and Phenylalanine Metabolism in Stenotrophomonas chelatiphaga DSM 21508
Subsystem of EMBL GEMs Stenotrophomonas chelatiphaga DSM 21508, a genome-scale metabolic model of Stenotrophomonas chelatiphaga DSM 21508. It holds 19 reactions and 22 genes.
The model file names no subsystems; reactions are grouped by the subsystem or pathway that their identifiers have in BiGG, VMH, KEGG or MetaCyc, so a group may be only a fragment of its pathway.

reaction | equation | compartment | EC | gene rule | PMID
DDPA: 3-deoxy-D-arabino-heptulosonate 7-phosphate synthetase | D-Erythrose 4-phosphate + H2O + Phosphoenolpyruvate => 2-Dehydro-3-deoxy-D-arabino-heptonate 7-phosphate + Phosphate | cytosol | 2.5.1.54 | WP_057507456.1 | -
DHQS: 3-dehydroquinate synthase | 2-Dehydro-3-deoxy-D-arabino-heptonate 7-phosphate => 3-Dehydroquinate + Phosphate | cytosol | 4.2.3.4 | WP_057508721.1 | -
DHQTi: 3-dehydroquinate dehydratase, irreversible | 3-Dehydroquinate => 3-Dehydroshikimate + H2O | cytosol | 4.2.1.10 | WP_057507424.1 or WP_057508481.1 | -
SHK3Dr: Shikimate dehydrogenase | 3-Dehydroshikimate + H+ + NADPH <=> NADP+ + Shikimate | cytosol | 1.1.1.282 | WP_057508550.1 | -
SHKK: Shikimate kinase | ATP + Shikimate => ADP + H+ + Shikimate 5-phosphate | cytosol | 2.7.1.71 | WP_057508722.1 | -
PSCVT: 3-phosphoshikimate 1-carboxyvinyltransferase | Phosphoenolpyruvate + Shikimate 5-phosphate <=> 5-O-(1-Carboxyvinyl)-3-phosphoshikimate + Phosphate | cytosol | 2.5.1.19 | WP_057506776.1 | -
CHORS: Chorismate synthase | 5-O-(1-Carboxyvinyl)-3-phosphoshikimate => Chorismate + Phosphate | cytosol | 4.2.3.5 | WP_057687230.1 | -
ANS: Anthranilate synthase | Chorismate + L-Glutamine => Anthranilate + L-Glutamate + H+ + Pyruvate | cytosol | 4.1.3.27 | WP_057509108.1 and WP_057509109.1 | -
ANPRT: Anthranilate phosphoribosyltransferase | Anthranilate + 5-Phospho-alpha-D-ribose 1-diphosphate => Diphosphate + N-(5-Phospho-D-ribosyl)anthranilate | cytosol | 2.4.2.18 | WP_057509110.1 | -
PRAIi: Phosphoribosylanthranilate isomerase (irreversible) | N-(5-Phospho-D-ribosyl)anthranilate => 1-(2-Carboxyphenylamino)-1-deoxy-D-ribulose 5-phosphate | cytosol | 5.3.1.24 | WP_057687224.1 | -
IGPS: Indole-3-glycerol-phosphate synthase | 1-(2-Carboxyphenylamino)-1-deoxy-D-ribulose 5-phosphate + H+ => C'-(3-Indolyl)-glycerol 3-phosphate + CO2 + H2O | cytosol | 4.1.1.48 | WP_057509111.1 | -
TRPS1: Tryptophan synthase (indoleglycerol phosphate) | C'-(3-Indolyl)-glycerol 3-phosphate + L-Serine => Glyceraldehyde 3-phosphate + H2O + L-Tryptophan | cytosol | 4.2.1.20 | WP_057687221.1 and WP_057687222.1 | -
TRPS3: Tryptophan synthase (indoleglycerol phosphate) | C'-(3-Indolyl)-glycerol 3-phosphate => Glyceraldehyde 3-phosphate + Indole | cytosol | 4.2.1.20 | WP_057687221.1 | -
TRPS2: Tryptophan synthase (indole) | Indole + L-Serine => H2O + L-Tryptophan | cytosol | 4.2.1.20 | WP_057687222.1 | -
PHETA1: Phenylalanine transaminase | 2-Oxoglutarate + L-Phenylalanine <=> L-Glutamate + Phenylpyruvate | cytosol | 2.6.1.9 | WP_057506846.1 or WP_057507911.1 or WP_057508605.1 or WP_057509011.1 or WP_057687392.1 | -
TYRTA: Tyrosine transaminase | 2-Oxoglutarate + L-Tyrosine <=> 3-(4-Hydroxyphenyl)pyruvate + L-Glutamate | cytosol | 2.6.1.1, 2.6.1.5, 2.6.1.57 | WP_057506846.1 or WP_057507911.1 or WP_057508605.1 or WP_057509011.1 or WP_057687392.1 | -
CHORM: Chorismate mutase | Chorismate => Prephenate | cytosol | 5.4.99.5 | WP_057506775.1 | -
PPND: Prephenate dehydrogenase | NAD+ + Prephenate => 3-(4-Hydroxyphenyl)pyruvate + CO2 + NADH | cytosol | 1.3.1.12 | WP_057506776.1 or WP_057687196.1 | -
PPNDH: Prephenate dehydratase | H+ + Prephenate => CO2 + H2O + Phenylpyruvate | cytosol | 4.2.1.91 | WP_057506775.1 | -

Genes: WP_057509110.1, WP_057509108.1, WP_057509109.1, WP_057506775.1, WP_057687230.1, WP_057507456.1, WP_057508721.1, WP_057507424.1, WP_057508481.1, WP_057509111.1, WP_057506846.1, WP_057507911.1, WP_057508605.1, WP_057509011.1, WP_057687392.1, WP_057506776.1, WP_057687196.1, WP_057687224.1, WP_057508550.1, WP_057508722.1, WP_057687221.1, WP_057687222.1